A KEGG organism pathway
Organism: Vibrio syngnathi (Prokaryotes > Bacteria > other Gammaproteobacteria > Vibrio)
Projected from a reference pathway through KEGG orthologs, so not all of it need apply to this organism.

Reaction sequence 1:
(1) Nitrate => Nitrite. Nitrite + Acceptor + H2O <=> Nitrate + Reduced acceptor (R00798, EC 1.7.99.-). Catalysed by assimilatory nitrate reductase catalytic subunit: K08M4_38960; nitrate reductase (cytochrome): K08M4_35480; nitrate reductase (cytochrome), electron transfer subunit: napB (K08M4_35470). Alternatively: 2 Ferrocytochrome + Nitrate <=> 2 Ferricytochrome + Nitrite + H2O (R03071, EC 1.9.6.1). Catalysed by nitrate reductase (cytochrome): K08M4_35480.
(2) Nitrite => Ammonia. Ammonia + 3 NAD+ + 2 H2O <=> Nitrite + 3 NADH + 3 H+ (R00787, EC 1.7.1.15). Catalysed by nitrite reductase (NADH) large subunit: nasD_1 (K08M4_35860), K08M4_38970; nitrite reductase (NADH) small subunit: nirD_1 (K08M4_35870), nirD_2 (K08M4_36260), nirD_3 (K08M4_38980). Alternatively: Ammonia + 2 H2O + 6 Ferricytochrome c <=> Nitrite + 6 Ferrocytochrome c + 6 H+ (R05712, EC 1.7.2.2). Catalysed by nitrite reductase (cytochrome c-552): nrfA (K08M4_18190).

Further reactions:
* Carbamoyl phosphate => Carbamate. ATP + Carbamate <=> ADP + Carbamoyl phosphate (R01395, EC 2.7.2.2). Catalysed by carbamate kinase: arcC2_1 (K08M4_01980), arcC2_2 (K08M4_43520).
* Ammonia => L-Glutamine. ATP + L-Glutamate + Ammonia <=> ADP + Orthophosphate + L-Glutamine (R00253, EC 6.3.1.2). Catalysed by glutamine synthetase: glnA (K08M4_28560).
* L-Glutamate <=> Ammonia. L-Glutamate + NAD+ + H2O <=> 2-Oxoglutarate + Ammonia + NADH + H+ (R00243, EC 1.4.1.2). Catalysed by glutamate dehydrogenase: gdhB (K08M4_15660).
* L-Glutamate <=> Ammonia. L-Glutamate + NADP+ + H2O <=> 2-Oxoglutarate + Ammonia + NADPH + H+ (R00248, EC 1.4.1.13). Catalysed by glutamate synthase (NADPH) large chain: gltB_1 (K08M4_24970), gltB_3 (K08M4_24990); glutamate synthase (NADPH) small chain: gltB_2 (K08M4_24980), gltD (K08M4_25000).
* L-Glutamine => L-Glutamate. 2 L-Glutamate + NADP+ <=> L-Glutamine + 2-Oxoglutarate + NADPH + H+ (R00114, EC 1.4.1.13). Catalysed by glutamate synthase (NADPH) large chain: gltB_1, gltB_3; glutamate synthase (NADPH) small chain: gltB_2, gltD.
* CO2 => HCO3-. HCO3- + H+ <=> CO2 + H2O (R10092, EC 4.2.1.1). Catalysed by carbonic anhydrase: can (K08M4_05640).
* Hydroxylamine => Ammonia. Ammonia + NAD+ + H2O <=> Hydroxylamine + NADH + H+ (R00143, EC 1.7.99.1). Catalysed by hydroxylamine reductase: hcp (K08M4_33190).

Other genes on the map:
* narT (K08M4_38990): putative nitrate transporter NarT [K02575]

This pathway is Nitrogen metabolism - Vibrio syngnathi.
KEGG pathway vsy00910
Class: Metabolism > Energy metabolism

The biological process of the nitrogen cycle is a complex interplay among different microorganisms catalyzing different reactions, where nitrogen is found in various oxidation states ranging from +5 in nitrate to -3 in ammonia. The core nitrogen cycle involves four reduction pathways and two oxidation pathways. Nitrogen fixation is the process of reducing atmospheric molecular nitrogen to ammonia, a biologically useful reduced form incorporated into amino acids and other vital compounds. The ability of fixing atmospheric nitrogen by the nitrogenase enzyme complex is present in restricted prokaryotes (diazotrophs). The other reduction pathways are assimilatory nitrate reduction and dissimilatory nitrate reduction both for conversion to ammonia, and denitrification. Denitrification is a respiration in which nitrate or nitrite is reduced as a terminal electron acceptor under low oxygen or anoxic conditions, producing gaseous nitrogen compounds (N2, NO and N2O) to the atmosphere. The two oxidation pathways are nitrification and anaerobic ammonium oxidation (anammox). Nitrification is the oxidation of ammonia (NH3) with oxygen into nitrite followed by the oxidation of nitrite into nitrate. The first step is performed by ammonia-oxidizing microorganisms (e.g., Nitrosomonas and Nitrosococcus) and the second step by nitrite-oxidizing microorganisms (e.g., Nitrobacter). Anammox is a biochemical process of oxidizing ammonium (NH4+) into dinitrogen gas (N2) using nitrite as an electron acceptor. It occurs in the anammoxosome, a membrane bound compartment inside the cytoplasm, of anammox bacteria (e.g., Planctomycetes).

Modules complete in this genome:
* Dissimilatory nitrate reduction, nitrate => ammonia (M00530)
